Organism: Nonomuraea dietziae. Proteins placed by automatic annotation (unreviewed entries).

Member: thymidylate synthase (FAD) (EC 2.1.1.148). Genes: thyX (FHR33_009215, A0A7W5YFR5)
  dUMP + (6R)-5,10-methylene-5,6,7,8-tetrahydrofolate + NADPH + H(+) = dTMP + (6S)-5,6,7,8-tetrahydrofolate + NADP(+) [RHEA:29043]

Pathway: dTTP biosynthesis (pyrimidine metabolism) in Nonomuraea dietziae.
